Riboflavin biosynthesis in Tsukamurella spumae

Class: Cofactor biosynthesis. Proteins placed by automatic annotation (unreviewed entries).

Sub-pathway: 2-hydroxy-3-oxobutyl phosphate from D-ribulose 5-phosphate
Step 1 of 1: 3,4-dihydroxy-2-butanone-4-phosphate synthase (EC 4.1.99.12); GTP cyclohydrolase II (EC 3.5.4.25). Genes: ribBA (HF999_16375, A0A846X6K7)
  D-ribulose 5-phosphate = (2S)-2-hydroxy-3-oxobutyl phosphate + formate + H(+) [RHEA:18457]
  GTP + 4 H2O = 2,5-diamino-6-hydroxy-4-(5-phosphoribosylamino)-pyrimidine + formate + 2 phosphate + 3 H(+) [RHEA:23704]

Sub-pathway: 5-amino-6-(D-ribitylamino)uracil from GTP
Step 2 of 4: diaminohydroxyphosphoribosylaminopyrimidine deaminase (EC 3.5.4.26); 5-amino-6-(5-phosphoribosylamino)uracil reductase (EC 1.1.1.193). Genes: ribD (HF999_16365, A0A846X2U2)
  2,5-diamino-6-hydroxy-4-(5-phosphoribosylamino)-pyrimidine + H2O + H(+) = 5-amino-6-(5-phospho-D-ribosylamino)uracil + NH4(+) [RHEA:21868]
  5-amino-6-(5-phospho-D-ribitylamino)uracil + NADP(+) = 5-amino-6-(5-phospho-D-ribosylamino)uracil + NADPH + H(+) [RHEA:17845]

Sub-pathway: riboflavin from 2-hydroxy-3-oxobutyl phosphate and 5-amino-6-(D-ribitylamino)uracil
Step 1 of 2: 6,7-dimethyl-8-ribityllumazine synthase (EC 2.5.1.78). Genes: ribH (HF999_16385, A0A846X4C1), ribH (HF999_16380, A0A846X880)
  (2S)-2-hydroxy-3-oxobutyl phosphate + 5-amino-6-(D-ribitylamino)uracil = 6,7-dimethyl-8-(1-D-ribityl)lumazine + phosphate + 2 H2O + H(+) [RHEA:26152]

Not placed at a step:
Other members. Genes: HF999_13380 (A0A846X1J9)
